Archaeosine-tRNA biosynthesis in Methanoregula formicica SMSP

Class: tRNA modification. Proteins placed by automatic annotation (unreviewed entries).

Member: tRNA-guanine(15) transglycosylase (EC 2.4.2.48). Genes: tgtA (Metfor_1670, L0HDB7)
  guanosine(15) in tRNA + 7-cyano-7-carbaguanine = 7-cyano-7-carbaguanosine(15) in tRNA + guanine [RHEA:43164]
Other members. Genes: Metfor_1671 (L0HHB9)
